Organism: Cardamine hirsuta
Source: MapMan bin assignment (PLAZA 5.0)

Genes assigned to this bin (1):
- CARHR110390

MapMan bin: Vesicle trafficking > post-Golgi trafficking > vesicle tethering > Golgin-mediated tethering > golgin (GC1)
Identifier: 22.3.4.10.3
Parent bin: Vesicle trafficking > post-Golgi trafficking > vesicle tethering > Golgin-mediated tethering
